Pathway: Glycine, serine and threonine metabolism - Campylobacter avium
KEGG pathway cavi00260
Organism: Campylobacter avium (Prokaryotes > Bacteria > Campylobacterota > Campylobacter)
Genes are placed on KEGG's reference pathway by orthology. The organism may not use every step.
Class: Metabolism > Amino acid metabolism

Threonine biosynthesis, aspartate => homoserine => threonine (module M00018, complete in this genome)
1. L-Aspartate => 4-Phospho-L-aspartate. ATP + L-Aspartate <=> ADP + 4-Phospho-L-aspartate (R00480, EC 2.7.2.4). Catalysed by aspartate kinase: lysC (CAV_0722).
2. 4-Phospho-L-aspartate => L-Aspartate 4-semialdehyde. L-Aspartate 4-semialdehyde + Orthophosphate + NADP+ <=> 4-Phospho-L-aspartate + NADPH + H+ (R02291, EC 1.2.1.11). Catalysed by aspartate-semialdehyde dehydrogenase: asd (CAV_0402).
3. L-Aspartate 4-semialdehyde <=> L-Homoserine. L-Homoserine + NAD+ <=> L-Aspartate 4-semialdehyde + NADH + H+ (R01773, EC 1.1.1.3). Catalysed by homoserine dehydrogenase: hom (CAV_1552). Alternatively: L-Homoserine + NADP+ <=> L-Aspartate 4-semialdehyde + NADPH + H+ (R01775, EC 1.1.1.3). Catalysed by homoserine dehydrogenase: hom.
4. L-Homoserine => O-Phospho-L-homoserine. ATP + L-Homoserine <=> ADP + O-Phospho-L-homoserine (R01771, EC 2.7.1.39). Catalysed by homoserine kinase: thrB (CAV_0132).
5. O-Phospho-L-homoserine => L-Threonine. O-Phospho-L-homoserine + H2O <=> L-Threonine + Orthophosphate (R01466, EC 4.2.3.1). Catalysed by threonine synthase: thrC (CAV_0616).

Serine biosynthesis, glycerate-3P => serine (module M00020, complete in this genome)
1. 3-Phospho-D-glycerate <=> 3-Phosphonooxypyruvate. 3-Phospho-D-glycerate + NAD+ <=> 3-Phosphonooxypyruvate + NADH + H+ (R01513, EC 1.1.1.95). Catalysed by D-3-phosphoglycerate dehydrogenase / 2-oxoglutarate reductase: serA (CAV_0801).
2. 3-Phosphonooxypyruvate <=> O-Phospho-L-serine. O-Phospho-L-serine + 2-Oxoglutarate <=> 3-Phosphonooxypyruvate + L-Glutamate (R04173, EC 2.6.1.52). Catalysed by phosphoserine aminotransferase: serC (CAV_0185).
3. O-Phospho-L-serine => L-Serine. O-Phospho-L-serine + H2O <=> L-Serine + Orthophosphate (R00582, EC 3.1.3.3). Catalysed by phosphoserine phosphatase: serB (CAV_0117).

Further reactions
* Glycine <=> L-Serine. 5,10-Methylenetetrahydrofolate + Glycine + H2O <=> Tetrahydrofolate + L-Serine (R00945, EC 2.1.2.1). Catalysed by glycine hydroxymethyltransferase: glyA (CAV_0426).
* L-Serine => Pyruvate. L-Serine <=> Pyruvate + Ammonia (R00220, EC 4.3.1.17, 4.3.1.19). Catalysed by L-serine dehydratase: sdaA (CAV_0045); threonine dehydratase: ilvA (CAV_0478).
* L-Allothreonine => L-2-Amino-3-oxobutanoic acid. L-Allothreonine + NADP+ <=> L-2-Amino-3-oxobutanoic acid + NADPH + H+ (R10851, EC 1.1.1.381). Catalysed by 3-hydroxy acid dehydrogenase / malonic semialdehyde reductase: CAV_0482.
* L-Threonine => 2-Oxobutanoate. L-Threonine <=> 2-Oxobutanoate + Ammonia (R00996, EC 4.3.1.19). Catalysed by threonine dehydratase: ilvA.
* L-Serine => Phosphatidylserine. CDP-diacylglycerol + L-Serine <=> CMP + Phosphatidylserine (R01800, EC 2.7.8.8). Catalysed by CDP-diacylglycerol---serine O-phosphatidyltransferase: pssA (CAV_1298).
* L-Serine => L-Tryptophan. L-Serine + Indoleglycerol phosphate <=> L-Tryptophan + D-Glyceraldehyde 3-phosphate + H2O (R02722, EC 4.2.1.20). Catalysed by tryptophan synthase alpha chain: trpA (CAV_1251); tryptophan synthase beta chain: trpB (CAV_1250).
* 2-Phospho-D-glycerate <=> 3-Phospho-D-glycerate (R01518, EC 5.4.2.12). Catalysed by 2,3-bisphosphoglycerate-independent phosphoglycerate mutase: pgm (CAV_0387).

Modules complete in this genome
* Serine biosynthesis, glycerate-3P => serine (M00020)
* Threonine biosynthesis, aspartate => homoserine => threonine (M00018)
